Organism: Populus alba x Populus glandulosa

Receptors in cell-cell communication lists:
1. Pag.A04G001713.1.v3.1: listed by PlantPhoneDB; from orthologs
2. Pag.A04G001713.2.v3.1: listed by PlantPhoneDB; from orthologs
3. Pag.A04G001713.3.v3.1: listed by PlantPhoneDB; from orthologs
4. Pag.A04G001713.4.v3.1: listed by PlantPhoneDB; from orthologs
5. Pag.B04G001324.1.v3.1: listed by PlantPhoneDB; from orthologs

Ligand: Pag.B09G001317.9.v3.1